AMP biosynthesis via de novo pathway in Kyrpidia tusciae DSM 2912

Class: Purine metabolism. Proteins placed by automatic annotation (unreviewed entries).

Sub-pathway: AMP from IMP
Step 1 of 2: adenylosuccinate synthase (EC 6.3.4.4). Genes: purA (Btus_3298, D5WXC4)
  IMP + L-aspartate + GTP = N(6)-(1,2-dicarboxyethyl)-AMP + GDP + phosphate + 2 H(+) [RHEA:15753]
Step 2 of 2: adenylosuccinate lyase (EC 4.3.2.2). Genes: Btus_0814 (D5WVF7)
  N(6)-(1,2-dicarboxyethyl)-AMP = fumarate + AMP [RHEA:16853]
  (2S)-2-[5-amino-1-(5-phospho-beta-D-ribosyl)imidazole-4-carboxamido]succinate = 5-amino-1-(5-phospho-beta-D-ribosyl)imidazole-4-carboxamide + fumarate [RHEA:23920]
